Organism: Cellulomonas uda. Proteins placed by automatic annotation (unreviewed entries).

Sub-pathway: 2-amino-4-hydroxy-6-hydroxymethyl-7,8-dihydropteridine diphosphate from 7,8-dihydroneopterin triphosphate
Step 4 of 4: 2-amino-4-hydroxy-6-hydroxymethyldihydropteridine diphosphokinase (EC 2.7.6.3); dihydroneopterin aldolase (EC 4.1.2.25). Genes: CUD01_31680 (A0A4Y3KH84)
  6-hydroxymethyl-7,8-dihydropterin + ATP = (7,8-dihydropterin-6-yl)methyl diphosphate + AMP + H(+) [RHEA:11412]
  7,8-dihydroneopterin = 6-hydroxymethyl-7,8-dihydropterin + glycolaldehyde [RHEA:10540]

Sub-pathway: 7,8-dihydrofolate from 2-amino-4-hydroxy-6-hydroxymethyl-7,8-dihydropteridine diphosphate and 4-aminobenzoate
Step 1 of 2: dihydropteroate synthase (EC 2.5.1.15). Genes: CUD01_31670 (A0A4Y3KFQ9)
  (7,8-dihydropterin-6-yl)methyl diphosphate + 4-aminobenzoate = 7,8-dihydropteroate + diphosphate [RHEA:19949]

Sub-pathway: 5,6,7,8-tetrahydrofolate from 7,8-dihydrofolate
Step 1 of 1: dihydrofolate reductase (EC 1.5.1.3). Genes: CUD01_22430 (A0A4Y3KBH8)
  (6S)-5,6,7,8-tetrahydrofolate + NADP(+) = 7,8-dihydrofolate + NADPH + H(+) [RHEA:15009]

Pathway: tetrahydrofolate biosynthesis (cofactor biosynthesis) in Cellulomonas uda.
